Thymidylate biosynthesis in Acetomicrobium mobile DSM 13181

Genome GCF_000266925.1 (Synergistota); 5 of 7 orthologous groups present.

- NrdD, Anaerobic ribonucleoside-triphosphate reductase (COG1328; EC 1.1.98.6): ANAMO_RS01765 (WP_014806251.1, 707 aa)
  a ribonucleoside 5'-triphosphate + formate + H(+) = a 2'-deoxyribonucleoside 5'-triphosphate + CO2 + H2O
- Dcd, dCTP deaminase (COG0717; EC 3.5.4.13): ANAMO_RS01030 (WP_014806114.1, 202 aa)
  dCTP + H2O + H(+) = dUTP + NH4(+)
- Dut, dUTP pyrophosphatase (dUTPase) (COG0756; EC 3.6.1.23): ANAMO_RS03000 (WP_014806491.1, 149 aa)
  dUTP + H2O = dUMP + diphosphate + H(+)
- ThyX, Thymidylate synthase, FAD-dependent (COG1351; EC 2.1.1.148): ANAMO_RS03220 (WP_014806535.1, 238 aa)
  dUMP + (6R)-5,10-methylene-5,6,7,8-tetrahydrofolate + NADPH + H(+) = dTMP + (6S)-5,6,7,8-tetrahydrofolate + NADP(+)
- Tmk, Thymidylate kinase (COG0125; EC 2.7.4.9): ANAMO_RS03155 (WP_143228309.1, 208 aa)
  dTMP + ATP = dTDP + ADP
Not found in this genome: Dut2 (COG4508), ThyA (COG0207)
